One subsystem of Path2Models BMID000000140753, a genome-scale metabolic model of Aspergillus flavus (strain ATCC 200026 / FGSC A1120 / NRRL 3357 / JCM 12722 / SRRC 167): 1 reaction and 3 genes.
The model assigns no subsystems; reactions are grouped by the KEGG pathway of their KEGG reaction, so a group may be only a fragment of its pathway. Arrows are two-way because the pipeline did not curate directions.

1. sedoheptulose-7-phosphate:D-glyceraldehyde-3-phosphate glycolaldehydetransferase, EC 2.2.1.-, 2.2.1.1
   sedoheptulose 7-phosphate(2-) + 1-deoxy-1-imino-D-erythrose 4-phosphate <=> 3-amino-3-deoxy-D-fructose 6-phosphate + D-ribose 5-phosphate  (intracellular)
   Genes: AFLA_017910 or AFLA_067310 or AFLA_107540

Genes: AFLA_017910, AFLA_067310, AFLA_107540

Subsystem: Biosynthesis of ansamycins